Fatty acid metabolism in Rhabdornis inornatus

Class: Lipid metabolism. Proteins placed by automatic annotation (unreviewed entries).

Member: palmitoyl-CoA hydrolase (EC 3.1.2.2). Genes: Acot11 (RHAINO_R01788, A0A7K9LRB8)
  hexadecanoyl-CoA + H2O = hexadecanoate + CoA + H(+) [RHEA:16645]
  tetradecanoyl-CoA + H2O = tetradecanoate + CoA + H(+) [RHEA:40119]
  dodecanoyl-CoA + H2O = dodecanoate + CoA + H(+) [RHEA:30135]
  butanoyl-CoA + H2O = butanoate + CoA + H(+) [RHEA:40111]
Other members. Genes: Tmem189 (RHAINO_R07525, A0A7K9L6U1)
